MapMan bin: Protein biosynthesis > ribosome biogenesis > large ribosomal subunit (LSU) > LSU processome > pre-60S ribosomal subunit nuclear assembly > assembly factor (SSF1)
Species: Chara braunii
Database: MapMan bin assignment (PLAZA 5.0)
Identifier: 17.1.2.2.1.1
Parent bin: Protein biosynthesis > ribosome biogenesis > large ribosomal subunit (LSU) > LSU processome > pre-60S ribosomal subunit nuclear assembly

Genes assigned to this bin (1):
- CBR_g227
